Glycerophospholipid metabolism in Yersinia ruckeri

Class: Membrane lipid metabolism. Proteins placed by automatic annotation (unreviewed entries).

Member: glycerol-3-phosphate dehydrogenase [NAD(P)(+)] (EC 1.1.1.94); glycerol-3-phosphate dehydrogenase (NAD(+)) (EC 1.1.1.8). Genes: gpsA (NCTC10476_02176, A0A085U3P2)
  sn-glycerol 3-phosphate + NAD(+) = dihydroxyacetone phosphate + NADH + H(+) [RHEA:11092]
  sn-glycerol 3-phosphate + NADP(+) = dihydroxyacetone phosphate + NADPH + H(+) [RHEA:11096]
